Glycine, serine, alanine, and threonine metabolism in Owenweeksia hongkongensis DSM 17368
Subsystem of EMBL GEMs Owenweeksia hongkongensis DSM 17368, a genome-scale metabolic model of Owenweeksia hongkongensis DSM 17368. It holds 4 reactions and 3 genes.
The model file names no subsystems; reactions are grouped by the subsystem or pathway that their identifiers have in BiGG, VMH, KEGG or MetaCyc, so a group may be only a fragment of its pathway.

- L-2-Amino-3-oxobutanoate + Coenzyme A → Acetyl-CoA + Glycine in the cytosol. Glycine C acetyltransferase  irreversible (EC 2.3.1.37), encoded by WP_014202745.1.
- L-Homoserine + Nicotinamide adenine dinucleotide ⇌ L-Aspartate 4-semialdehyde + H+ + Nicotinamide adenine dinucleotide - reduced in the cytosol. HSDx (EC 1.1.1.3), encoded by WP_014202906.1.
- L-Allo-threonine → Acetaldehyde + Glycine in the cytosol. L-allo-Threonine Aldolase (EC 4.1.2.5), encoded by WP_014201295.1.
- L-Threonine → Acetaldehyde + Glycine in the cytosol. Threonine aldolase (EC 4.1.2.5), encoded by WP_014201295.1.

Genes: WP_014202745.1, WP_014202906.1, WP_014201295.1